Protein pupylation in Demequina lutea

Class: Protein modification. Proteins placed by automatic annotation (unreviewed entries).

Other members. Genes: pafA (BKA03_001691, A0A7Y9ZA17)
